Pathway: Streptomycin biosynthesis - Bacteroides zoogleoformans
KEGG pathway bzg00521
Organism: Bacteroides zoogleoformans (Prokaryotes > Bacteria > Bacteroidota > Bacteroides)
Projected from a reference pathway through KEGG orthologs, so not all of it need apply to this organism.
Class: Metabolism > Biosynthesis of other secondary metabolites

dTDP-L-Rha biosynthesis, Glc-1P => dTDP-L-Rha (module M00793, complete in this genome):
Step 1: D-Glucose 1-phosphate => dTDP-glucose. dTTP + D-Glucose 1-phosphate <=> Diphosphate + dTDP-glucose (R02328, EC 2.7.7.24). Catalysed by glucose-1-phosphate thymidylyltransferase: rfbA (C4H11_01305).
Step 2: dTDP-glucose => dTDP-4-oxo-6-deoxy-D-glucose. dTDP-glucose <=> dTDP-4-oxo-6-deoxy-D-glucose + H2O (R06513, EC 4.2.1.46). Catalysed by dTDP-glucose 4,6-dehydratase: rfbB (C4H11_01310).
Step 3: dTDP-4-oxo-6-deoxy-D-glucose <=> dTDP-4-dehydro-beta-L-rhamnose (R06514, EC 5.1.3.13). Catalysed by dTDP-4-dehydrorhamnose 3,5-epimerase: rfbC (C4H11_01440).
Step 4: dTDP-4-dehydro-beta-L-rhamnose => dTDP-L-rhamnose. dTDP-L-rhamnose + NADP+ <=> dTDP-4-dehydro-beta-L-rhamnose + NADPH + H+ (R02777, EC 1.1.1.133). Catalysed by dTDP-4-dehydrorhamnose reductase: rfbD (C4H11_00170).

Further reactions:
D-Glucose 1-phosphate <=> D-Glucose 6-phosphate (R08639, EC 5.4.2.2). Catalysed by phosphoglucomutase: C4H11_13615.
D-Glucose 6-phosphate <=> 1D-myo-Inositol 3-phosphate (R07324, EC 5.5.1.4). Catalysed by myo-inositol-1-phosphate synthase: C4H11_01640.
1D-myo-Inositol 3-phosphate => myo-Inositol. 1D-myo-Inositol 3-phosphate + H2O <=> myo-Inositol + Orthophosphate (R01187, EC 3.1.3.25). Catalysed by myo-inositol-1(or 4)-monophosphatase: C4H11_06790.
D-Glucose => D-Glucose 6-phosphate. ATP + D-Glucose <=> ADP + D-Glucose 6-phosphate (R00299, EC 2.7.1.2). Catalysed by glucokinase: C4H11_13865.

Modules complete in this genome:
dTDP-L-Rha biosynthesis, Glc-1P => dTDP-L-Rha (M00793)
